# Amino sugar and nucleotide sugar metabolism - Runella slithyformis
KEGG pathway rsi00520
Organism: Runella slithyformis (Prokaryotes > Bacteria > Bacteroidota > Runella)
Derived from the reference map by orthology, which does not show that the pathway is active here.
Class: Metabolism > Glycan biosynthesis and metabolism

## UDP-Glc biosynthesis, Glc => UDP-Glc (module M00549, complete in this genome)
Step 1: alpha-D-Glucose => alpha-D-Glucose 6-phosphate. ATP + alpha-D-Glucose <=> ADP + alpha-D-Glucose 6-phosphate (R01786, EC 2.7.1.2). Catalysed by glucokinase: Runsl_2229, Runsl_2796, Runsl_4741, Runsl_4747, Runsl_4791.
Step 2: alpha-D-Glucose 6-phosphate <=> D-Glucose 1-phosphate. D-Glucose 1-phosphate <=> alpha-D-Glucose 6-phosphate (R00959, EC 5.4.2.2). Catalysed by phosphoglucomutase: Runsl_0542.
Step 3: D-Glucose 1-phosphate <=> UDP-glucose. UTP + D-Glucose 1-phosphate <=> Diphosphate + UDP-glucose (R00289, EC 2.7.7.9). Catalysed by UTP--glucose-1-phosphate uridylyltransferase: Runsl_3036.

## UDP-GlcA/GalA biosynthesis, UDP-Glc => UDP-GlcA => UDP-GalA (module M00999, complete in this genome)
Step 1: UDP-glucose => UDP-glucuronate. UDP-glucose + H2O + 2 NAD+ <=> UDP-glucuronate + 2 NADH + 2 H+ (R00286, EC 1.1.1.22). Catalysed by UDPglucose 6-dehydrogenase: Runsl_3189.
Step 2: UDP-glucuronate <=> UDP-D-galacturonate (R01385, EC 5.1.3.6). Catalysed by UDP-glucuronate 4-epimerase: Runsl_4676.

## UDP-Galf biosynthesis, UDP-Glc => UDP-Galf (module M01004, complete in this genome)
Step 1: UDP-glucose <=> UDP-alpha-D-galactose (R00291, EC 5.1.3.2). Catalysed by UDP-glucose 4-epimerase: Runsl_2369.
Step 2: UDP-alpha-D-galactose <=> UDP-alpha-D-galactofuranose (R00505, EC 5.4.99.9). Catalysed by UDP-galactopyranose mutase: Runsl_0777.

## UDP-MurNAc biosynthesis, Fru-6P => UDP-MurNAc (module M00995, partly present)
Step 1: D-Fructose 6-phosphate => D-Glucosamine 6-phosphate. L-Glutamine + D-Fructose 6-phosphate <=> L-Glutamate + D-Glucosamine 6-phosphate (R00768, EC 2.6.1.16). Catalysed by glutamine---fructose-6-phosphate transaminase (isomerizing): Runsl_0137, Runsl_4745.
Step 2: D-Glucosamine 6-phosphate <=> alpha-D-Glucosamine 1-phosphate. Reaction R02060. No gene is listed for this step.
Step 3: alpha-D-Glucosamine 1-phosphate => N-Acetyl-alpha-D-glucosamine 1-phosphate. Reaction R05332. No gene is listed for this step.
Step 4: N-Acetyl-alpha-D-glucosamine 1-phosphate => UDP-N-acetyl-alpha-D-glucosamine. Reaction R00416. No gene is listed for this step.
Step 5: UDP-N-acetyl-alpha-D-glucosamine => UDP-N-acetyl-3-(1-carboxyvinyl)-D-glucosamine. Phosphoenolpyruvate + UDP-N-acetyl-alpha-D-glucosamine <=> UDP-N-acetyl-3-(1-carboxyvinyl)-D-glucosamine + Orthophosphate (R00660, EC 2.5.1.7). Catalysed by UDP-N-acetylglucosamine 1-carboxyvinyltransferase: Runsl_5523.
Step 6: UDP-N-acetyl-3-(1-carboxyvinyl)-D-glucosamine => UDP-N-acetylmuramate. UDP-N-acetylmuramate + NAD+ <=> UDP-N-acetyl-3-(1-carboxyvinyl)-D-glucosamine + NADH + H+ (R03191, EC 1.3.1.98). Catalysed by UDP-N-acetylmuramate dehydrogenase: Runsl_0966. Alternatively: UDP-N-acetylmuramate + NADP+ <=> UDP-N-acetyl-3-(1-carboxyvinyl)-D-glucosamine + NADPH + H+ (R03192, EC 1.3.1.98). Catalysed by UDP-N-acetylmuramate dehydrogenase: Runsl_0966.

## GDP-Man biosynthesis, Man => GDP-Man (module M01015, partly present)
Step 1: D-Mannose => D-Mannose 6-phosphate. Reaction R01326. No gene is listed for this step.
Step 2: D-Mannose 6-phosphate <=> D-Mannose 1-phosphate (R01818, EC 5.4.2.8). Catalysed by phosphomannomutase: Runsl_1103.
Step 3: D-Mannose 1-phosphate <=> GDP-mannose. GTP + D-Mannose 1-phosphate <=> Diphosphate + GDP-mannose (R00885, EC 2.7.7.13). Catalysed by mannose-1-phosphate guanylyltransferase: Runsl_2162.

## Further reactions
* 1,6-Anhydro-N-acetyl-beta-muramate => N-Acetylmuramic acid 6-phosphate. ATP + 1,6-Anhydro-N-acetyl-beta-muramate + H2O <=> ADP + N-Acetylmuramic acid 6-phosphate (R12755, EC 2.7.1.170). Catalysed by anhydro-N-acetylmuramic acid kinase: Runsl_5551.
* alpha-D-Galactose => alpha-D-Galactose 1-phosphate. ATP + alpha-D-Galactose <=> ADP + alpha-D-Galactose 1-phosphate (R01092, EC 2.7.1.6). Catalysed by galactokinase: Runsl_4559, Runsl_4617.
* D-Glucosamine 6-phosphate => D-Fructose 6-phosphate. D-Glucosamine 6-phosphate + H2O <=> D-Fructose 6-phosphate + Ammonia (R00765, EC 3.5.99.6). Catalysed by glucosamine-6-phosphate deaminase: Runsl_1585, Runsl_1891, Runsl_2608.
* UDP-N-acetyl-alpha-D-glucosamine <=> UDP-N-acetyl-D-mannosamine (R00420, EC 5.1.3.14). Catalysed by UDP-N-acetylglucosamine 2-epimerase (non-hydrolysing): Runsl_2177, Runsl_5044.
* Chitin => N-Acetyl-D-glucosamine. Chitin + H2O <=> N-Acetyl-D-glucosamine + Chitin (R01206, EC 3.2.1.14). Catalysed by chitinase: Runsl_2277.
* N-Acetyl-D-glucosamine <=> N-Acetyl-D-mannosamine (R01207, EC 5.1.3.8). Catalysed by N-acylglucosamine 2-epimerase: Runsl_0397.
* N-Acetyl-D-glucosamine 6-phosphate => D-Glucosamine 6-phosphate. N-Acetyl-D-glucosamine 6-phosphate + H2O <=> D-Glucosamine 6-phosphate + Acetate (R02059, EC 3.5.1.25). Catalysed by N-acetylglucosamine-6-phosphate deacetylase: Runsl_1892, Runsl_5350.
* D-Glucosaminide => D-Glucosamine. D-Glucosamine + D-Glucosaminide <=> D-Glucosaminide + H2O (R01966, EC 3.2.1.165). Catalysed by exo-1,4-beta-D-glucosaminidase: Runsl_2770.
* Chitin => Chitobiose. Chitin + H2O <=> Chitobiose + Chitin (R02334, EC 3.2.1.14). Catalysed by chitinase: Runsl_2277.
* Chitobiose => N-Acetyl-D-glucosamine. Chitobiose + H2O <=> 2 N-Acetyl-D-glucosamine (R00022, EC 3.2.1.52). Catalysed by beta-N-acetylhexosaminidase: Runsl_0556, Runsl_2016; hexosaminidase: Runsl_1822, Runsl_2797, Runsl_3458, Runsl_3880.
* N-Acetylmuramic acid 6-phosphate <=> N-Acetyl-D-glucosamine 6-phosphate. (R)-Lactate + N-Acetyl-D-glucosamine 6-phosphate <=> N-Acetylmuramic acid 6-phosphate + H2O (R08555, EC 4.2.1.126). Catalysed by N-acetylmuramic acid 6-phosphate etherase: Runsl_4316.
* alpha-D-Glucose 6-phosphate <=> beta-D-Fructose 6-phosphate (R02740, EC 5.3.1.9). Catalysed by glucose-6-phosphate isomerase: Runsl_4028.
* alpha-D-Glucose 6-phosphate <=> D-Fructose 6-phosphate (R13199, EC 5.3.1.9). Catalysed by glucose-6-phosphate isomerase: Runsl_4028.
* D-Glucose 1-phosphate => dTDP-glucose. dTTP + D-Glucose 1-phosphate <=> Diphosphate + dTDP-glucose (R02328, EC 2.7.7.24). Catalysed by glucose-1-phosphate thymidylyltransferase: Runsl_1885, Runsl_4684.
* 1,4-beta-D-Xylan => D-Xylose. D-Xylose + 1,4-beta-D-Xylan <=> 1,4-beta-D-Xylan + H2O (R01433, EC 3.2.1.37). Catalysed by xylan 1,4-beta-xylosidase: Runsl_1399, Runsl_1764, Runsl_5735.
* UDP-L-arabinose <=> UDP-L-arabinofuranose (R09009, EC 5.4.99.9). Catalysed by UDP-galactopyranose mutase: Runsl_0777.
* Arabinan => L-Arabinose. Arabinan + H2O <=> Arabinan + L-Arabinose (R01762, EC 3.2.1.55). Catalysed by alpha-L-arabinofuranosidase: Runsl_3384.
* D-Fructose => D-Fructose 6-phosphate. ATP + D-Fructose <=> ADP + D-Fructose 6-phosphate (R00760, EC 2.7.1.4). Catalysed by fructokinase: Runsl_1191, Runsl_1262, Runsl_4520.

## Modules complete in this genome
* UDP-Glc biosynthesis, Glc => UDP-Glc (M00549)
* UDP-GlcA/GalA biosynthesis, UDP-Glc => UDP-GlcA => UDP-GalA (M00999)
* UDP-Galf biosynthesis, UDP-Glc => UDP-Galf (M01004)
